A KEGG organism pathway
Organism: Thermosulfidibacter takaii (Prokaryotes > Bacteria > Thermosulfidibacterota > Thermosulfidibacter)
Derived from the reference map by orthology, which does not show that the pathway is active here.

Reaction sequence 1 (genes listed for only part of it):
Step 1: D-Glyceraldehyde 3-phosphate + Pyruvate <=> 1-Deoxy-D-xylulose 5-phosphate. Pyruvate + D-Glyceraldehyde 3-phosphate <=> 1-Deoxy-D-xylulose 5-phosphate + CO2 (R05636, EC 2.2.1.7). Catalysed by 1-deoxy-D-xylulose-5-phosphate synthase: dxs (TST_1719).
Step 2: 1-Deoxy-D-xylulose 5-phosphate => 2-C-Methyl-D-erythritol 4-phosphate. 2-C-Methyl-D-erythritol 4-phosphate + NADP+ <=> 1-Deoxy-D-xylulose 5-phosphate + NADPH + H+ (R05688, EC 1.1.1.267). Catalysed by 1-deoxy-D-xylulose-5-phosphate reductoisomerase: dxr (TST_1481).
Step 3: 2-C-Methyl-D-erythritol 4-phosphate => 4-(Cytidine 5'-diphospho)-2-C-methyl-D-erythritol. 2-C-Methyl-D-erythritol 4-phosphate + CTP <=> 4-(Cytidine 5'-diphospho)-2-C-methyl-D-erythritol + Diphosphate (R05633, EC 2.7.7.60). Catalysed by 2-C-methyl-D-erythritol 4-phosphate cytidylyltransferase / 2-C-methyl-D-erythritol 2,4-cyclodiphosphate synthase: ispDF (TST_0196).
Step 4: 4-(Cytidine 5'-diphospho)-2-C-methyl-D-erythritol => 2-Phospho-4-(cytidine 5'-diphospho)-2-C-methyl-D-erythritol. 4-(Cytidine 5'-diphospho)-2-C-methyl-D-erythritol + ATP <=> 2-Phospho-4-(cytidine 5'-diphospho)-2-C-methyl-D-erythritol + ADP (R05634, EC 2.7.1.148). Catalysed by 4-diphosphocytidyl-2-C-methyl-D-erythritol kinase: ispE (TST_1763).
Step 5: 2-Phospho-4-(cytidine 5'-diphospho)-2-C-methyl-D-erythritol => 2-C-Methyl-D-erythritol 2,4-cyclodiphosphate. 2-Phospho-4-(cytidine 5'-diphospho)-2-C-methyl-D-erythritol <=> 2-C-Methyl-D-erythritol 2,4-cyclodiphosphate + CMP (R05637, EC 4.6.1.12). Catalysed by 2-C-methyl-D-erythritol 4-phosphate cytidylyltransferase / 2-C-methyl-D-erythritol 2,4-cyclodiphosphate synthase: ispDF.
Step 6: 2-C-Methyl-D-erythritol 2,4-cyclodiphosphate => 1-Hydroxy-2-methyl-2-butenyl 4-diphosphate. 2-C-Methyl-D-erythritol 2,4-cyclodiphosphate + 2 Reduced ferredoxin <=> 1-Hydroxy-2-methyl-2-butenyl 4-diphosphate + H2O + 2 Oxidized ferredoxin (R08689, EC 1.17.7.1). Catalysed by (E)-4-hydroxy-3-methylbut-2-enyl-diphosphate synthase: gcpE (TST_0809). Alternatively: 1-Hydroxy-2-methyl-2-butenyl 4-diphosphate + H2O + Oxidized flavodoxin <=> 2-C-Methyl-D-erythritol 2,4-cyclodiphosphate + Reduced flavodoxin (R10859, EC 1.17.7.3). Catalysed by (E)-4-hydroxy-3-methylbut-2-enyl-diphosphate synthase: gcpE.
Step 7: 1-Hydroxy-2-methyl-2-butenyl 4-diphosphate => Isopentenyl diphosphate. 1-Hydroxy-2-methyl-2-butenyl 4-diphosphate + 2 Reduced ferredoxin + 2 H+ <=> Isopentenyl diphosphate + 2 Oxidized ferredoxin + H2O (R05884, EC 1.17.7.4). Catalysed by 4-hydroxy-3-methylbut-2-en-1-yl diphosphate reductase: TST_1535.
Step 8: Isopentenyl diphosphate <=> Dimethylallyl diphosphate. Reaction R01123. No gene is listed for this step.

Reaction sequence 2:
Step 1: Dimethylallyl diphosphate + Isopentenyl diphosphate => Geranyl diphosphate. Dimethylallyl diphosphate + Isopentenyl diphosphate <=> Diphosphate + Geranyl diphosphate (R01658, EC 2.5.1.1). Catalysed by geranylgeranyl diphosphate synthase, type II: ispA (TST_1720).
Step 2: Geranyl diphosphate + Isopentenyl diphosphate => trans,trans-Farnesyl diphosphate. Geranyl diphosphate + Isopentenyl diphosphate <=> Diphosphate + trans,trans-Farnesyl diphosphate (R02003, EC 2.5.1.10). Catalysed by geranylgeranyl diphosphate synthase, type II: ispA.
Step 3: trans,trans-Farnesyl diphosphate + Isopentenyl diphosphate => Geranylgeranyl diphosphate. trans,trans-Farnesyl diphosphate + Isopentenyl diphosphate <=> Diphosphate + Geranylgeranyl diphosphate (R02061, EC 2.5.1.29). Catalysed by geranylgeranyl diphosphate synthase, type II: ispA.

Further reactions:
* Acetyl-CoA <=> Acetoacetyl-CoA. 2 Acetyl-CoA <=> CoA + Acetoacetyl-CoA (R00238, EC 2.3.1.9). Catalysed by acetyl-CoA C-acetyltransferase: TST_0383, TST_0656, TST_1063, TST_1578.
* Acetoacetyl-CoA + Acetyl-CoA => (S)-3-Hydroxy-3-methylglutaryl-CoA. (S)-3-Hydroxy-3-methylglutaryl-CoA + CoA <=> Acetyl-CoA + H2O + Acetoacetyl-CoA (R01978, EC 2.3.3.10). Catalysed by hydroxymethylglutaryl-CoA synthase: TST_1579.
* trans-Anhydromevalonate 5-phosphate => Isopentenyl phosphate. trans-Anhydromevalonate 5-phosphate <=> Isopentenyl phosphate + CO2 (R12895, EC 4.1.1.126). Catalysed by flavin prenyltransferase: ubiX (TST_0273).
* 1-Hydroxy-2-methyl-2-butenyl 4-diphosphate => Dimethylallyl diphosphate. Dimethylallyl diphosphate + 2 Oxidized ferredoxin + H2O <=> 1-Hydroxy-2-methyl-2-butenyl 4-diphosphate + 2 Reduced ferredoxin + 2 H+ (R08210, EC 1.17.7.4). Catalysed by 4-hydroxy-3-methylbut-2-en-1-yl diphosphate reductase: TST_1535.
* trans,trans-Farnesyl diphosphate => di-trans,poly-cis-Undecaprenyl diphosphate. trans,trans-Farnesyl diphosphate + 8 Isopentenyl diphosphate <=> di-trans,poly-cis-Undecaprenyl diphosphate + 8 Diphosphate (R06447, EC 2.5.1.31). Catalysed by undecaprenyl diphosphate synthase: uppS (TST_1643).
* trans,trans-Farnesyl diphosphate => all-trans-Octaprenyl diphosphate. trans,trans-Farnesyl diphosphate + 5 Isopentenyl diphosphate <=> all-trans-Octaprenyl diphosphate + 5 Diphosphate (R09248, EC 2.5.1.90). Catalysed by octaprenyl-diphosphate synthase: ispB (TST_0672).

Name of this pathway: Terpenoid backbone biosynthesis - Thermosulfidibacter takaii
KEGG pathway ttk00900
Class: Metabolism > Metabolism of terpenoids and polyketides
